A KEGG organism pathway
Organism: Kibdelosporangium phytohabitans (Prokaryotes > Bacteria > Actinomycetota > Kibdelosporangium)
Genes are placed on KEGG's reference pathway by orthology. The organism may not use every step.

## Reactions
  1D-myo-Inositol 3-phosphate => myo-Inositol. 1D-myo-Inositol 3-phosphate + H2O <=> myo-Inositol + Orthophosphate (R01187, EC 3.1.3.25). Catalysed by myo-inositol-1(or 4)-monophosphatase: AOZ06_05230, AOZ06_14620, AOZ06_19105, AOZ06_48930, AOZ06_50305.
  1-Phosphatidyl-D-myo-inositol => Inositol 1-phosphate. 1-Phosphatidyl-D-myo-inositol + H2O <=> Inositol 1-phosphate + 1,2-Diacyl-sn-glycerol (R03332, EC 3.1.4.3). Catalysed by phospholipase C: AOZ06_00785.
  Inositol 1-phosphate => myo-Inositol. Inositol 1-phosphate + H2O <=> myo-Inositol + Orthophosphate (R01185, EC 3.1.3.25). Catalysed by myo-inositol-1(or 4)-monophosphatase: AOZ06_05230, AOZ06_14620, AOZ06_19105, AOZ06_48930, AOZ06_50305.
  1D-myo-Inositol 3-phosphate => 1-Phosphatidyl-1D-myo-inositol 3-phosphate. 1D-myo-Inositol 3-phosphate + CDP-diacylglycerol <=> 1-Phosphatidyl-1D-myo-inositol 3-phosphate + CMP (R13328, EC 2.7.8.-). Catalysed by phosphatidylinositol phosphate synthase: AOZ06_37125.
  myo-Inositol 4-phosphate => myo-Inositol. myo-Inositol 4-phosphate + H2O <=> myo-Inositol + Orthophosphate (R01186, EC 3.1.3.25). Catalysed by myo-inositol-1(or 4)-monophosphatase: AOZ06_05230, AOZ06_14620, AOZ06_19105, AOZ06_48930, AOZ06_50305.
  Phytic acid => D-myo-Inositol 1,2,4,5,6-pentakisphosphate. Phytic acid + H2O <=> D-myo-Inositol 1,2,4,5,6-pentakisphosphate + Orthophosphate (R03371, EC 3.1.3.8). Catalysed by 3-phytase: AOZ06_49080.
  D-Glucose 6-phosphate <=> 1D-myo-Inositol 3-phosphate (R07324, EC 5.5.1.4). Catalysed by myo-inositol-1-phosphate synthase: AOZ06_33000, AOZ06_52625.

## Compounds on the reference map, across all species
Acetyl-CoA; D-Glucose 6-phosphate; Glycerone phosphate; D-Glyceraldehyde 3-phosphate; myo-Inositol; D-Glucuronate; 3-Oxopropanoate; D-Tagaturonate; 1,2-Diacyl-sn-glycerol; 2,4,6/3,5-Pentahydroxycyclohexanone; Inositol 1-phosphate; 1-Phosphatidyl-D-myo-inositol; Phytic acid; 1D-myo-Inositol 1,4-bisphosphate; 1D-myo-Inositol 1,3,4-trisphosphate; D-myo-Inositol 1,4,5-trisphosphate; 1D-myo-Inositol 1,3,4,5-tetrakisphosphate; 1-Phosphatidyl-1D-myo-inositol 4-phosphate; 1D-myo-Inositol 1,3,4,5,6-pentakisphosphate; myo-Inositol 4-phosphate; D-Bornesitol; L-Bornesitol; 1D-myo-Inositol 3-phosphate; D-myo-Inositol 1,3-bisphosphate; D-myo-Inositol 3,4-bisphosphate; 3D-3,5/4-Trihydroxycyclohexane-1,2-dione; 1D-myo-Inositol 1,3,4,6-tetrakisphosphate; 1D-myo-Inositol 3,4,5,6-tetrakisphosphate; 1-Phosphatidyl-1D-myo-inositol 3-phosphate; D-myo-Inositol 1,2,4,5,6-pentakisphosphate; Inositol 1,2,3,5,6-pentakisphosphate; 1-Phosphatidyl-D-myo-inositol 4,5-bisphosphate; Phosphatidylinositol-3,4,5-trisphosphate; scyllo-Inositol; 2-Deoxy-5-keto-D-gluconic acid; 2-Deoxy-5-keto-D-gluconic acid 6-phosphate; 1-Phosphatidyl-1D-myo-inositol 3,4-bisphosphate; 1D-myo-Inositol 1,4,5,6-tetrakisphosphate; 1-Phosphatidyl-1D-myo-inositol 3,5-bisphosphate; 1-Phosphatidyl-1D-myo-inositol 5-phosphate; 5-Deoxy-D-glucuronate; CDP-1L-myo-inositol; Bis(1L-myo-inositol)-3,1'-phosphate 1-phosphate; 1D-chiro-Inositol; 1-Keto-D-chiro-inositol; 3-Dehydro-scyllo-inosose; 5-Dehydro-L-gluconate

Name of this pathway: Inositol phosphate metabolism - Kibdelosporangium phytohabitans
KEGG pathway kphy00562
Class: Metabolism > Carbohydrate metabolism

## Related pathways
  Glycolysis / Gluconeogenesis; Citrate cycle (TCA cycle); Pentose and glucuronate interconversions; Glycerophospholipid metabolism
